L-histidine degradation into L-glutamate in Streptomyces noursei

Class: Amino-acid degradation. Proteins placed by automatic annotation (unreviewed entries).

Sub-pathway: N-formimidoyl-L-glutamate from L-histidine
Step 1 of 3: histidine ammonia-lyase (EC 4.3.1.3). Genes: hutH (AOB60_35695, A0A2N8PDZ7)
  L-histidine = trans-urocanate + NH4(+) [RHEA:21232]
Step 2 of 3: urocanate hydratase (EC 4.2.1.49). Genes: hutU (AOB60_19690, A0A2N8PNN8)
  4-imidazolone-5-propanoate = trans-urocanate + H2O [RHEA:13101]
Step 3 of 3: imidazolonepropionase (EC 3.5.2.7). Genes: hutI (AOB60_19675, A0A2N8PNN3)
  4-imidazolone-5-propanoate + H2O = N-formimidoyl-L-glutamate [RHEA:23660]
